16S rRNA modification in Haloglomus halophilum ZY41

Genome GCF_024298885.1 (Euryarchaeota); 6 of 16 orthologous groups present.

- RsmA, 16S rRNA A1518 and A1519 N6-dimethyltransferase RsmA/KsgA/DIM1 (COG0030; EC 2.1.1.182): NL114_RS17975 (WP_254822291.1, 279 aa)
  adenosine(1518)/adenosine(1519) in 16S rRNA + 4 S-adenosyl-L-methionine = N(6)-dimethyladenosine(1518)/N(6)-dimethyladenosine(1519) in 16S rRNA + 4 S-adenosyl-L-homocysteine + 4 H(+)
- RsmB, 16S rRNA C967 or C1407 C5-methylase, RsmB/RsmF family (COG0144; EC 2.1.1.176): NL114_RS18710 (WP_254822431.1, 314 aa)
  cytidine(967) in 16S rRNA + S-adenosyl-L-methionine = 5-methylcytidine(967) in 16S rRNA + S-adenosyl-L-homocysteine + H(+)
- Nop10, rRNA maturation protein Nop10 (COG2260): NL114_RS14420 (WP_254821617.1, 72 aa)
- Tsr3, rRNA processing protein Tsr3, pseudoU aminocarboxypropyltransferase (COG2042; EC 2.5.1.-): NL114_RS08490 (WP_254824358.1, 165 aa)
- GAR1, rRNA processing protein Gar1 (COG3277): NL114_RS04340 (WP_254823573.1, 75 aa)
- RlmE, 16S rRNA U1369 methylase RlmE/FtsJ (COG0293): NL114_RS07620 (WP_254824190.1, 280 aa)
Not found in this genome: RsmC (COG2813), RsmD (COG0742), RsmE (COG1385), RsmG (COG0357), RmsH (COG0275), RsmI (COG0313), RimM (COG0806), RsuA (COG1187), IMP4 (COG2136), YbeY (COG0319)
